Organism: Selaginella moellendorffii
Source: MapMan bin assignment (PLAZA 5.0)

Genes assigned to this bin (1):
- SMO144G0171

MapMan bin: Cellular respiration > glycolysis > methylglyoxal degradation > glutathione-independent glyoxalase (GLY-III)
Identifier: 2.1.2.3
Parent bin: Cellular respiration > glycolysis > methylglyoxal degradation
